Prephenate biosynthesis in Pandoraea nosoerga

Class: Metabolic intermediate biosynthesis. Proteins placed by automatic annotation (unreviewed entries).

Sub-pathway: prephenate from chorismate
Step 1 of 1: chorismate mutase (EC 5.4.99.5); prephenate dehydratase (EC 4.2.1.51). Genes: pheA (PNO31109_03355, A0A5E4WL95)
  chorismate = prephenate [RHEA:13897]
  prephenate + H(+) = 3-phenylpyruvate + CO2 + H2O [RHEA:21648]

Not placed at a step:
Other members. Genes: PNO31109_03034 (A0A5E4W364)
